Propanoate degradation in Verminephrobacter eiseniae EF01-2

Class: Organic acid metabolism. Proteins placed by automatic annotation (unreviewed entries).

Member: aconitate hydratase (EC 4.2.1.3); 2-methylcitrate dehydratase (EC 4.2.1.79). Genes: Veis_0651 (A1WFM7)
  citrate = D-threo-isocitrate [RHEA:10336]
  (2S,3S)-2-methylcitrate = 2-methyl-cis-aconitate + H2O [RHEA:17725]
Member: aconitate hydratase (EC 4.2.1.3); 2-methylisocitrate dehydratase (EC 4.2.1.99). Genes: Veis_4358 (A1WR04)
  citrate = D-threo-isocitrate [RHEA:10336]
  (2S,3R)-3-hydroxybutane-1,2,3-tricarboxylate = 2-methyl-cis-aconitate + H2O [RHEA:17941]
Member: methylisocitrate lyase (EC 4.1.3.30). Genes: Veis_0650 (A1WFM6)
  (2S,3R)-3-hydroxybutane-1,2,3-tricarboxylate = pyruvate + succinate [RHEA:16809]
